RNA degradation - Methanocaldococcus sp. FS406-22
KEGG pathway mfs03018
Organism: Methanocaldococcus sp. FS406-22 (Prokaryotes > Archaea > Methanobacteriota > Methanocaldococcus)
Genes are placed on KEGG's reference pathway by orthology. The organism may not use every step.
Only part of this genome's gene assignments is listed here.
Class: Genetic Information Processing > Folding, sorting and degradation

The correct processing, quality control and turnover of cellular RNA molecules are critical to many aspects in the expression of genetic information. In eukaryotes, two major pathways of mRNA decay exist and both pathways are initiated by poly(A) shortening of the mRNA. In the 5' to 3' pathway, this is followed by decapping which then permits the 5' to 3' exonucleolytic degradation of transcripts. In the 3' to 5' pathway, the exosome, a large multisubunit complex, plays a key role. The exosome exists in archaeal cells, too. In bacteria, endoribonuclease E, a key enzyme involved in RNA decay and processing, organizes a protein complex called degradosome. RNase E or R interacts with the phosphate-dependent exoribonuclease polynucleotide phosphorylase, DEAD-box helicases, and additional factors in the RNA-degrading complex.

## Genes
- MFS40622_1820: enolase [K01689; EC 4.2.1.11]
